D-alanine biosynthesis in Paraburkholderia bannensis

Class: Amino-acid biosynthesis. Proteins placed by automatic annotation (unreviewed entries).

Sub-pathway: D-alanine from L-alanine
Step 1 of 1: alanine racemase (EC 5.1.1.1). Genes: F4827_001371 (A0A7W9TU69), F4827_003317 (A0A7W9TXY0)
  L-alanine = D-alanine [RHEA:20249]
